Riboflavin biosynthesis in Halomonas organivorans

Class: Cofactor biosynthesis. Proteins placed by automatic annotation (unreviewed entries).

Sub-pathway: 2-hydroxy-3-oxobutyl phosphate from D-ribulose 5-phosphate
Step 1 of 1: 3,4-dihydroxy-2-butanone-4-phosphate synthase (EC 4.1.99.12). Genes: ribB (FHR96_004251, A0A7W5G7L2)
  D-ribulose 5-phosphate = (2S)-2-hydroxy-3-oxobutyl phosphate + formate + H(+) [RHEA:18457]

Sub-pathway: 5-amino-6-(D-ribitylamino)uracil from GTP
Step 1 of 4: GTP cyclohydrolase II (EC 3.5.4.25). Genes: ribA (FHR96_002287, A0A7W5G5E0)
  GTP + 4 H2O = 2,5-diamino-6-hydroxy-4-(5-phosphoribosylamino)-pyrimidine + formate + 2 phosphate + 3 H(+) [RHEA:23704]
Step 2 of 4: diaminohydroxyphosphoribosylaminopyrimidine deaminase (EC 3.5.4.26); 5-amino-6-(5-phosphoribosylamino)uracil reductase (EC 1.1.1.193). Genes: FHR96_002975 (A0A7W5C0G2)
  2,5-diamino-6-hydroxy-4-(5-phosphoribosylamino)-pyrimidine + H2O + H(+) = 5-amino-6-(5-phospho-D-ribosylamino)uracil + NH4(+) [RHEA:21868]
  5-amino-6-(5-phospho-D-ribitylamino)uracil + NADP(+) = 5-amino-6-(5-phospho-D-ribosylamino)uracil + NADPH + H(+) [RHEA:17845]

Sub-pathway: riboflavin from 2-hydroxy-3-oxobutyl phosphate and 5-amino-6-(D-ribitylamino)uracil
Step 1 of 2: 6,7-dimethyl-8-ribityllumazine synthase (EC 2.5.1.78). Genes: ribH (FHR96_000779, A0A7W5BVJ3), ribH (FHR96_004250, A0A7W5G7J5)
  (2S)-2-hydroxy-3-oxobutyl phosphate + 5-amino-6-(D-ribitylamino)uracil = 6,7-dimethyl-8-(1-D-ribityl)lumazine + phosphate + 2 H2O + H(+) [RHEA:26152]
